Terpenoid backbone biosynthesis - Idiomarina abyssalis
KEGG pathway iab00900
Organism: Idiomarina abyssalis (Prokaryotes > Bacteria > other Gammaproteobacteria > Idiomarina)
Genes are placed on KEGG's reference pathway by orthology. The organism may not use every step.
Only part of this genome's gene assignments is listed here.
Class: Metabolism > Metabolism of terpenoids and polyketides

C5 isoprenoid biosynthesis, non-mevalonate pathway (module M00096, partly present)
1. D-Glyceraldehyde 3-phosphate + Pyruvate <=> 1-Deoxy-D-xylulose 5-phosphate. Pyruvate + D-Glyceraldehyde 3-phosphate <=> 1-Deoxy-D-xylulose 5-phosphate + CO2 (R05636, EC 2.2.1.7). Catalysed by 1-deoxy-D-xylulose-5-phosphate synthase: dxs (K5X84_10060).
2. 1-Deoxy-D-xylulose 5-phosphate => 2-C-Methyl-D-erythritol 4-phosphate. 2-C-Methyl-D-erythritol 4-phosphate + NADP+ <=> 1-Deoxy-D-xylulose 5-phosphate + NADPH + H+ (R05688, EC 1.1.1.267). Catalysed by 1-deoxy-D-xylulose-5-phosphate reductoisomerase: ispC (K5X84_07370).
3. 2-C-Methyl-D-erythritol 4-phosphate => 4-(Cytidine 5'-diphospho)-2-C-methyl-D-erythritol. 2-C-Methyl-D-erythritol 4-phosphate + CTP <=> 4-(Cytidine 5'-diphospho)-2-C-methyl-D-erythritol + Diphosphate (R05633, EC 2.7.7.60). Catalysed by 2-C-methyl-D-erythritol 4-phosphate cytidylyltransferase: ispD (K5X84_07000).
4. 4-(Cytidine 5'-diphospho)-2-C-methyl-D-erythritol => 2-Phospho-4-(cytidine 5'-diphospho)-2-C-methyl-D-erythritol. 4-(Cytidine 5'-diphospho)-2-C-methyl-D-erythritol + ATP <=> 2-Phospho-4-(cytidine 5'-diphospho)-2-C-methyl-D-erythritol + ADP (R05634, EC 2.7.1.148). Catalysed by 4-diphosphocytidyl-2-C-methyl-D-erythritol kinase: ispE (K5X84_04570).
5. 2-Phospho-4-(cytidine 5'-diphospho)-2-C-methyl-D-erythritol => 2-C-Methyl-D-erythritol 2,4-cyclodiphosphate. 2-Phospho-4-(cytidine 5'-diphospho)-2-C-methyl-D-erythritol <=> 2-C-Methyl-D-erythritol 2,4-cyclodiphosphate + CMP (R05637, EC 4.6.1.12). Catalysed by 2-C-methyl-D-erythritol 2,4-cyclodiphosphate synthase: ispF (K5X84_06995).
6. 2-C-Methyl-D-erythritol 2,4-cyclodiphosphate => 1-Hydroxy-2-methyl-2-butenyl 4-diphosphate. 2-C-Methyl-D-erythritol 2,4-cyclodiphosphate + 2 Reduced ferredoxin <=> 1-Hydroxy-2-methyl-2-butenyl 4-diphosphate + H2O + 2 Oxidized ferredoxin (R08689, EC 1.17.7.1). Catalysed by (E)-4-hydroxy-3-methylbut-2-enyl-diphosphate synthase: ispG (K5X84_09675). Alternatively: 1-Hydroxy-2-methyl-2-butenyl 4-diphosphate + H2O + Oxidized flavodoxin <=> 2-C-Methyl-D-erythritol 2,4-cyclodiphosphate + Reduced flavodoxin (R10859, EC 1.17.7.3). Catalysed by (E)-4-hydroxy-3-methylbut-2-enyl-diphosphate synthase: ispG.
7. 1-Hydroxy-2-methyl-2-butenyl 4-diphosphate => Isopentenyl diphosphate. 1-Hydroxy-2-methyl-2-butenyl 4-diphosphate + 2 Reduced ferredoxin + 2 H+ <=> Isopentenyl diphosphate + 2 Oxidized ferredoxin + H2O (R05884, EC 1.17.7.4). Catalysed by 4-hydroxy-3-methylbut-2-en-1-yl diphosphate reductase: ispH (K5X84_03495).
8. Isopentenyl diphosphate <=> Dimethylallyl diphosphate. Reaction R01123.

C10-C20 isoprenoid biosynthesis, bacteria (module M00364, partly present)
1. Dimethylallyl diphosphate + Isopentenyl diphosphate => Geranyl diphosphate. Dimethylallyl diphosphate + Isopentenyl diphosphate <=> Diphosphate + Geranyl diphosphate (R01658, EC 2.5.1.1). Catalysed by farnesyl diphosphate synthase: K5X84_10055.
2. Geranyl diphosphate + Isopentenyl diphosphate => trans,trans-Farnesyl diphosphate. Geranyl diphosphate + Isopentenyl diphosphate <=> Diphosphate + trans,trans-Farnesyl diphosphate (R02003, EC 2.5.1.10). Catalysed by farnesyl diphosphate synthase: K5X84_10055.
3. trans,trans-Farnesyl diphosphate + Isopentenyl diphosphate => Geranylgeranyl diphosphate. Reaction R02061.

Further reactions
Acetyl-CoA <=> Acetoacetyl-CoA. 2 Acetyl-CoA <=> CoA + Acetoacetyl-CoA (R00238, EC 2.3.1.9). Catalysed by acetyl-CoA C-acetyltransferase: K5X84_07545.
trans-Anhydromevalonate 5-phosphate => Isopentenyl phosphate. trans-Anhydromevalonate 5-phosphate <=> Isopentenyl phosphate + CO2 (R12895, EC 4.1.1.126). Catalysed by flavin prenyltransferase: K5X84_10685.
1-Hydroxy-2-methyl-2-butenyl 4-diphosphate => Dimethylallyl diphosphate. Dimethylallyl diphosphate + 2 Oxidized ferredoxin + H2O <=> 1-Hydroxy-2-methyl-2-butenyl 4-diphosphate + 2 Reduced ferredoxin + 2 H+ (R08210, EC 1.17.7.4). Catalysed by 4-hydroxy-3-methylbut-2-en-1-yl diphosphate reductase: ispH.
trans,trans-Farnesyl diphosphate => di-trans,poly-cis-Undecaprenyl diphosphate. trans,trans-Farnesyl diphosphate + 8 Isopentenyl diphosphate <=> di-trans,poly-cis-Undecaprenyl diphosphate + 8 Diphosphate (R06447, EC 2.5.1.31). Catalysed by undecaprenyl diphosphate synthase: uppS (K5X84_07380).
trans,trans-Farnesyl diphosphate => all-trans-Octaprenyl diphosphate. trans,trans-Farnesyl diphosphate + 5 Isopentenyl diphosphate <=> all-trans-Octaprenyl diphosphate + 5 Diphosphate (R09248, EC 2.5.1.90). Catalysed by octaprenyl-diphosphate synthase: ispB (K5X84_02230).
